Peroxisome - Chitinophaga pollutisoli
KEGG pathway cpol04146
Organism: Chitinophaga pollutisoli (Prokaryotes > Bacteria > Bacteroidota > Chitinophaga)
The steps and any description are KEGG's general ones. This genome's genes are matched to them by orthology.
Only part of this genome's gene assignments is listed here.
Class: Cellular Processes > Transport and catabolism

Genes
* WJU16_00905: long-chain fatty acid--CoA ligase [K01897; EC 6.2.1.3]
* WJU16_06510: catalase [K03781; EC 1.11.1.6]
